Path2Models BMID000000140319: Alanine, aspartate and glutamate metabolism
Organism: Plasmodium falciparum (isolate 3D7)
22 reactions and 24 genes.
The model assigns no subsystems; reactions are grouped by the KEGG pathway of their KEGG reaction, so a group may be only a fragment of its pathway. Arrows are two-way because the pipeline did not curate directions.

1. N6-(1,2-dicarboxyethyl)AMP AMP-lyase (fumarate-forming) (MNXR514_i), EC 4.3.2.2
   AMP + fumarate(2-) ⇌ N(6)-(1,2-dicarboxylatoethyl)-AMP(4-)  (intracellular)
   Genes: PFB0295w or MetaCyc_PFB0295W_MONOMER

2. IMP:L-aspartate ligase (GDP-forming) (MNXR54990_i), EC 6.3.4.4
   H(+) + IMP(2-) + L-aspartate(1-) + GTP ⇌ 2 H(+) + GDP(2-) + N(6)-(1,2-dicarboxylatoethyl)-AMP(4-) + phosphate  (intracellular)
   Genes: PF13_0287 or MetaCyc_PF13_0287_MONOMER

3. hydrogen-carbonate:L-glutamine amido-ligase (ADP-forming, carbamate-phosphorylating) (MNXR33037_i), EC 6.3.5.5
   H2O + 2 ATP + L-glutamine zwitterion + bicarbonate ⇌ 2 H(+) + carbamoyl phosphate(2-) + 2 ADP + L-glutamate + phosphate  (intracellular)
   Genes: PF13_0044 or MetaCyc_PF13_0044_MONOMER

4. carbamoyl-phosphate:L-aspartate carbamoyltransferase (MNXR856_i), EC 2.1.3.2
   H(+) + N-carbamoyl-L-aspartate(2-) + phosphate ⇌ carbamoyl phosphate(2-) + L-aspartate(1-)  (intracellular)
   Genes: MAL13P1_221 or MetaCyc_MAL13P1_221_MONOMER

5. L-aspartate:L-glutamine amido-ligase (AMP-forming) (MNXR33036_i), EC 6.3.5.4
   H2O + ATP + L-glutamine zwitterion + L-aspartate(1-) ⇌ H(+) + diphosphate(3-) + AMP + L-asparagine zwitterion + L-glutamate  (intracellular)
   Genes: PFC0395w or MetaCyc_PFC0395W_MONOMER

6. L-aspartate:ammonia ligase (AMP-forming) (MNXR844_i), EC 6.3.1.1, 6.3.5.4
   H(+) + diphosphate(3-) + AMP + L-asparagine zwitterion ⇌ NH4(+) + ATP + L-aspartate(1-)  (intracellular)
   Genes: PFC0395w

7. L-Aspartate:2-oxoglutarate aminotransferase (MNXR32641_i), EC 2.6.1.1
   oxaloacetate + L-glutamate ⇌ 2-oxoglutarate + L-aspartate(1-)  (intracellular)
   Genes: PFB0200c or MetaCyc_PFB0200C_MONOMER

8. L-Glutamate:NADP+ oxidoreductase (transaminating) (MNXR31609_i), EC 1.4.1.13
   H(+) + 2-oxoglutarate + L-glutamine zwitterion + NADPH ⇌ NADP(+) + 2 L-glutamate  (intracellular)
   Genes: PF14_0334 or PF08_0132 or PF14_0164 or PF14_0286 or PFB0200c

9. L-glutamate:NAD+ oxidoreductase (transaminating) (MNXR31608_i), EC 1.4.1.14
   H(+) + NADH(2-) + 2-oxoglutarate + L-glutamine zwitterion ⇌ NAD(+) + 2 L-glutamate  (intracellular)
   Genes: PF14_0334 or PF08_0132 or PF14_0164 or PF14_0286 or PFB0200c

10. L-glutamate:NAD+ oxidoreductase (deaminating) (MNXR32818_i), EC 1.4.1.2, 1.4.1.3, 1.4.1.4
   H2O + NAD(+) + L-glutamate ⇌ H(+) + NADH(2-) + NH4(+) + 2-oxoglutarate  (intracellular)
   Genes: PF08_0132 or PF14_0164 or PF14_0286 or PF14_0334 or PFB0200c or MetaCyc_PF08_0132_MONOMER

11. L-Glutamate:NADP+ oxidoreductase (deaminating) (MNXR33333_i), EC 1.4.1.13, 1.4.1.2, 1.4.1.3, 1.4.1.4
   H2O + NADP(+) + L-glutamate ⇌ H(+) + NH4(+) + 2-oxoglutarate + NADPH  (intracellular)
   Genes: PF14_0164 or PF14_0286 or PF08_0132 or PF14_0334 or PFB0200c or MetaCyc_PF14_0164_MONOMER or MetaCyc_PF14_0286_MONOMER

12. L-Alanine:2-oxoglutarate aminotransferase (MNXR32635_i), EC 2.6.1.2
   pyruvate + L-glutamate ⇌ 2-oxoglutarate + L-alanine zwitterion  (intracellular)
   Genes: PFB0200c

13. 4-aminobutanoate:2-oxoglutarate aminotransferase (MNXR30569_i), EC 2.6.1.19
   4-oxobutanoate + L-glutamate ⇌ 4-aminobutanoate + 2-oxoglutarate  (intracellular)
   Genes: MetaCyc_PFF0435W_MONOMER

14. L-Glutamate:ammonia ligase (ADP-forming) (MNXR32767_i), EC 6.3.1.2
   H(+) + L-glutamine zwitterion + ADP + phosphate ⇌ NH4(+) + ATP + L-glutamate  (intracellular)
   Genes: PFI1110w or MetaCyc_PFI1110W_MONOMER

15. L-glutamine:D-fructose-6-phosphate isomerase (deaminating) (MNXR37162_i), EC 2.6.1.16
   L-glutamine zwitterion + beta-D-fructofuranose 6-phosphate(2-) ⇌ 2-ammonio-2-deoxy-D-glucopyranose 6-phosphate(1-) + L-glutamate  (intracellular)
   Genes: PF10_0245 or MetaCyc_PF10_0245_MONOMER

16. L-Glutamine amidohydrolase (MNXR32746_i), EC 1.4.1.13, 1.4.7.1, 3.5.1.2, 3.5.1.38, 4.3.3.6, 6.3.5.4, 6.3.5.5
   H2O + L-glutamine zwitterion ⇌ NH4(+) + L-glutamate  (intracellular)
   Genes: PFI1110w

17. 5-phosphoribosylamine:diphosphate phospho-alpha-D-ribosyltransferase (glutamate-amidating) (MNXR55597_i), EC 2.4.2.14
   H2O + L-glutamine zwitterion + 5-phosphoribosyl diphosphate ⇌ diphosphate(3-) + 5-phosphonato-D-ribosylaminium(1-) + L-glutamate  (intracellular)
   Genes: MetaCyc_PF10_0245_MONOMER

18. L-Citrulline:L-aspartate ligase (AMP-forming) (MNXR783_i), EC 6.3.4.5
   H(+) + diphosphate(3-) + AMP + (N(omega)-L-arginino)succinate(1-) ⇌ L-citrulline zwitterion + ATP + L-aspartate(1-)  (intracellular)

19. L-Asparagine amidohydrolase (MNXR842_i), EC 3.5.1.1, 3.5.1.38, 3.5.5.4
   NH4(+) + L-aspartate(1-) ⇌ L-asparagine zwitterion + H2O  (intracellular)
   Genes: PFC0395w

20. Carbon-dioxide:ammonia ligase (ADP-forming,carbamate-phosphorylating) (MNXR6370_i), EC 6.3.4.16
   3 H(+) + carbamoyl phosphate(2-) + 2 ADP + phosphate ⇌ CO(2) + NH4(+) + H2O + 2 ATP  (intracellular)
   Genes: MetaCyc_PF13_0044_MONOMER

21. Succinate-semialdehyde:NADP+ oxidoreductase (MNXR4910_i), EC 1.2.1.16, 1.2.1.79
   2 H(+) + succinate(2-) + NADPH ⇌ 4-oxobutanoate + H2O + NADP(+)  (intracellular)

22. 2-(Nomega-L-arginino)succinate arginine-lyase (fumarate-forming) (MNXR782_i), EC 4.3.2.1
   L-argininium(1+) + fumarate(2-) ⇌ (N(omega)-L-arginino)succinate(1-)  (intracellular)

Genes: PFB0295w, MetaCyc_PFB0295W_MONOMER, PF13_0287, MetaCyc_PF13_0287_MONOMER, PF13_0044, MetaCyc_PF13_0044_MONOMER, MAL13P1_221, MetaCyc_MAL13P1_221_MONOMER, PFC0395w, MetaCyc_PFC0395W_MONOMER, PFB0200c, MetaCyc_PFB0200C_MONOMER, PF14_0334, PF08_0132, PF14_0164, PF14_0286, MetaCyc_PF08_0132_MONOMER, MetaCyc_PF14_0164_MONOMER, MetaCyc_PF14_0286_MONOMER, PFI1110w, MetaCyc_PFI1110W_MONOMER, PF10_0245, MetaCyc_PF10_0245_MONOMER, MetaCyc_PFF0435W_MONOMER